Pathway: Ribosome biogenesis in eukaryotes - Streptomyces coelicolor
KEGG pathway sco03008
Organism: Streptomyces coelicolor (Prokaryotes > Bacteria > Actinomycetota > Streptomyces)
Derived from the reference map by orthology, which does not show that the pathway is active here.
Class: Genetic Information Processing > Translation

Ribosomes are the cellular factories responsible for making proteins. In eukaryotes, ribosome biogenesis involves the production and correct assembly of four rRNAs and about 80 ribosomal proteins. It requires hundreds of factors not present in the mature particle. In the absence of these proteins, ribosome biogenesis is stalled and cell growth is terminated even under optimal growth conditions. The primary pre-rRNA transcript is assembled into the 90S pre-ribosome, which contains both 40S and 60S assembly factors. Within this complex, the pre-rRNA is cleaved. pre-60S ribosomes are subjected to several sequential processing steps in the nucleoplasm involving numerous assembly intermediates before it is exported to the cytoplasm and matured into the 60S ribosomal subunit. The pre-40S ribosome is matured to the small ribosomal subunit in the cytoplasm by cleavage.

## Genes
  SC7A1.16 (SCO5572): ribonuclease III [K03685; EC 3.1.26.3]
  ornA (SCO2793): oligoribonuclease [K13288; EC 3.1.-.-]
